retinitis pigmentosa 75
Mus musculus, Rat Genome Database disease ontology annotations

A retinitis pigmentosa that has material basis in mutation in the AGBL5 gene on chromosome 2p23.

Identifier: DOID:0110361
Synonyms: AGBL5-RELATED CONDITION; AGBL5-RELATED DISORDERS; RP75
Parent terms: is a autosomal recessive disease; is a retinitis pigmentosa
Evidence codes: ISO sequence orthology

Genes annotated directly (1):
- Agbl5 (ATP/GTP binding protein-like 5): ISO from OMIM; ISO from ClinVar PMID:17576681
